EMBL GEMs Rhodothermus profundi DSM 22212: Pyrimidine metabolism
Organism: Rhodothermus profundi DSM 22212
4 reactions and 3 genes.
The model file names no subsystems; reactions are grouped by the subsystem or pathway that their identifiers have in BiGG, VMH, KEGG or MetaCyc, so a group may be only a fragment of its pathway.

1. Pyrimidine-nucleoside phosphorylase (cytosine), EC 2.4.2.2
   Cytosine + Alpha-D-Ribose 1-phosphate => Cytidine + Phosphate  (cytosol)
   Genes: WP_072716476.1

2. ITP:cytidine 5'-phosphotransferase, EC 2.7.1.48
   Cytidine + ITP => CMP + H+ + IDP  (cytosol)
   Genes: WP_072715696.1

3. Pyruvate kinase(5), EC 2.7.1.40
   H+ + IDP + Phosphoenolpyruvate => ITP + Pyruvate  (cytosol)
   Genes: WP_072715199.1

4. Uridine kinase (ITP:Uridine), EC 2.7.1.48
   ITP + Uridine => H+ + IDP + UMP  (cytosol)
   Genes: WP_072715696.1